Arginine biosynthesis in Xenorhabdus nematophila AN61

Genome GCF_000953355.1 (Gammaproteobacteria); 11 of 12 orthologous groups present.

- ArgA, N-acetylglutamate synthase (COG1246; EC 2.3.1.1): XNC2_RS01085 (WP_013183190.1, 147 aa), XNC2_RS02410 (WP_010845161.1, 167 aa), XNC2_RS17090 (WP_010848586.1, 444 aa), XNC2_RS19100 (WP_013185699.1, 305 aa)
- ArgB, N-acetylglutamate kinase (COG0548; EC 2.7.2.8): XNC2_RS01150 (WP_010847879.1, 257 aa), XNC2_RS17090 (WP_010848586.1, 444 aa)
- ArgC, N-acetyl-gamma-glutamylphosphate reductase (COG0002; EC 1.2.1.38): XNC2_RS01145 (WP_013183206.1, 334 aa)
- ArgD, Acetylornithine aminotransferase (COG0160; EC 2.6.1.11): XNC2_RS09565 (WP_013184346.1, 429 aa), XNC2_RS10345 (WP_013184465.1, 435 aa), XNC2_RS18130 (WP_010848472.1, 416 aa)
- ArgD, Acetylornithine aminotransferase (COG4992; EC 2.6.1.11;EC 2.6.1.17): XNC2_RS18340 (WP_269146846.1, 409 aa)
- ArgE, Acetylornithine deacetylase (COG0624; EC 3.5.1.16): XNC2_RS01140 (WP_013183205.1, 385 aa), XNC2_RS11090 (WP_013184566.1, 375 aa)
- CarA, Carbamoylphosphate synthase small subunit (COG0505; EC 6.3.5.5): XNC2_RS15990 (WP_041573747.1, 386 aa)
- CarB, Carbamoylphosphate synthase large subunit (COG0458; EC 6.3.5.5): XNC2_RS15995 (WP_013185305.1, 1074 aa)
- ArgF, Ornithine carbamoyltransferase (COG0078; EC 2.1.3.3): XNC2_RS02400 (WP_010845165.1, 337 aa)
- ArgG, Argininosuccinate synthase (COG0137; EC 6.3.4.5): XNC2_RS01155 (WP_013183207.1, 403 aa)
- ArgH, Argininosuccinate lyase (COG0165; EC 4.3.2.1): XNC2_RS01160 (WP_013183208.1, 457 aa)
Not found in this genome: ArgJ (COG1364)
